Path2Models BMID000000140345: Metabolism of xenobiotics by cytochrome P450
Organism: Meleagris gallopavo
55 reactions and 29 genes.
The model assigns no subsystems; reactions are grouped by the KEGG pathway of their KEGG reaction, so a group may be only a fragment of its pathway. Arrows are two-way because the pipeline did not curate directions.

1. 2-bromoacetaldehyde:glutathione S-(formylmethyl)transferase (MNXR60365_i), EC 2.5.1.18
   H(+) + bromide + S-(Formylmethyl)glutathione <-> glutathione + 2-Bromoacetaldehyde  (intracellular)
   Genes: GSTA1.1 or GSTA2 or GSTA3 or GSTA4 or LOC100538440 or LOC100538595 or MGST2 or LOC100543474 or MGST3 or MGST1 or GSTK1

2. 1,2-dibromoethane:glutathione ethylenetransferase (episulfonium-forming) (MNXR60364_i), EC 2.5.1.18
   2 H(+) + 2 bromide + Glutathione episulfonium ion <-> H(+) + glutathione + 1,2-dibromoethane  (intracellular)
   Genes: GSTA1.1 or GSTA2 or GSTA3 or GSTA4 or LOC100538440 or LOC100538595 or MGST2 or LOC100543474 or MGST3 or MGST1 or GSTK1

3. trichloroethene:glutathione S-(1,2-dichlorovinyl)transferase (MNXR42557_i), EC 2.5.1.18
   H(+) + Cl(-) + DCVG <-> trichloroethene + glutathione  (intracellular)
   Genes: GSTA1.1 or GSTA2 or GSTA3 or GSTA4 or LOC100538440 or LOC100538595 or MGST2 or LOC100543474 or MGST3 or MGST1 or GSTK1

4. 2,3-dihydro-2-S-glutathionyl-3-hydroxy bromobenzene glutathione-lyase (epoxide-forming) (MNXR42537_i), EC 2.5.1.18
   Bromobenzene-2,3-oxide + glutathione <-> 2,3-Dihydro-2-S-glutathionyl-3-hydroxy bromobenzene  (intracellular)
   Genes: GSTA1.1 or GSTA2 or GSTA3 or GSTA4 or LOC100538440 or LOC100538595 or MGST2 or LOC100543474 or MGST3 or MGST1 or GSTK1

5. 1,1-dichloroethylene-epoxide:glutathione S-(chloroepoxyethyl)transferase [2-(S-glutathionyl)acetyl-chloride-forming] (MNXR42551_i), EC 2.5.1.18
   H(+) + Cl(-) + 2-(S-Glutathionyl)acetyl chloride <-> glutathione + 1,1-Dichloroethylene epoxide  (intracellular)
   Genes: GSTA1.1 or GSTA2 or GSTA3 or GSTA4 or LOC100538440 or LOC100538595 or MGST2 or LOC100543474 or MGST3 or MGST1 or GSTK1

6. S-(2,2-dichloro-1-hydroxy)ethyl-glutathione 2,2-dichloroacetaldehyde-lyase (glutathione-forming) (MNXR42550_i), EC 2.5.1.18
   2,2-Dichloroacetaldehyde + glutathione <-> S-(2,2-Dichloro-1-hydroxy)ethyl glutathione  (intracellular)
   Genes: GSTA1.1 or GSTA2 or GSTA3 or GSTA4 or LOC100538440 or LOC100538595 or MGST2 or LOC100543474 or MGST3 or MGST1 or GSTK1

7. chloroacetyl-chloride:glutathione S-chloroacetyltransferase (MNXR42552_i), EC 2.5.1.18
   H(+) + Cl(-) + S-(2-Chloroacetyl)glutathione <-> Chloroacetyl chloride + glutathione  (intracellular)
   Genes: GSTA1.1 or GSTA2 or GSTA3 or GSTA4 or LOC100538440 or LOC100538595 or MGST2 or LOC100543474 or MGST3 or MGST1 or GSTK1

8. 2-(S-glutathionyl)acetyl-chloride:glutathione 2-(S-glutathionyl)acetyltransferase (MNXR44005_i), EC 2.5.1.18
   H(+) + Cl(-) + 2-(S-Glutathionyl)acetyl glutathione <-> glutathione + 2-(S-Glutathionyl)acetyl chloride  (intracellular)
   Genes: GSTA1.1 or GSTA2 or GSTA3 or GSTA4 or LOC100538440 or LOC100538595 or MGST2 or LOC100543474 or MGST3 or MGST1 or GSTK1

9. 3,4-dihydro-3-hydroxy-4-S-glutathionyl bromobenzene glutathione-lyase (epoxide-forming) (MNXR42536_i), EC 2.5.1.18
   Bromobenzene-3,4-oxide + glutathione <-> 3,4-Dihydro-3-hydroxy-4-S-glutathionyl bromobenzene  (intracellular)
   Genes: GSTA1.1 or GSTA2 or GSTA3 or GSTA4 or LOC100538440 or LOC100538595 or MGST2 or LOC100543474 or MGST3 or MGST1 or GSTK1

10. 1-nitro-7-glutathionyl-8-hydroxy-7,8-dihydronaphthalene glutathione-lyase (epoxide-forming) (MNXR42507_i), EC 2.5.1.18
   1-Nitronaphthalene-7,8-oxide + glutathione <-> 1-Nitro-7-glutathionyl-8-hydroxy-7,8-dihydronaphthalene  (intracellular)
   Genes: GSTA1.1 or GSTA2 or GSTA3 or GSTA4 or LOC100538440 or LOC100538595 or MGST2 or LOC100543474 or MGST3 or MGST1 or GSTK1

11. 1-nitro-7-hydroxy-8-glutathionyl-7,8-dihydronaphthalene glutathione-lyase (epoxide-forming) (MNXR42506_i), EC 2.5.1.18
   1-Nitronaphthalene-7,8-oxide + glutathione <-> 1-Nitro-7-hydroxy-8-glutathionyl-7,8-dihydronaphthalene  (intracellular)
   Genes: GSTA1.1 or GSTA2 or GSTA3 or GSTA4 or LOC100538440 or LOC100538595 or MGST2 or LOC100543474 or MGST3 or MGST1 or GSTK1

12. 1-nitro-5-hydroxy-6-glutathionyl-5,6-dihydronaphthalene glutathione-lyase (epoxide-forming) (MNXR42508_i), EC 2.5.1.18
   1-Nitronaphthalene-5,6-oxide + glutathione <-> 1-Nitro-5-hydroxy-6-glutathionyl-5,6-dihydronaphthalene  (intracellular)
   Genes: GSTA1.1 or GSTA2 or GSTA3 or GSTA4 or LOC100538440 or LOC100538595 or MGST2 or LOC100543474 or MGST3 or MGST1 or GSTK1

13. 1-nitro-5-glutathionyl-6-hydroxy-5,6-dihydronaphthalene glutathione-lyase (epoxide-forming) (MNXR42509_i), EC 2.5.1.18
   1-Nitronaphthalene-5,6-oxide + glutathione <-> 1-Nitro-5-glutathionyl-6-hydroxy-5,6-dihydronaphthalene  (intracellular)
   Genes: GSTA1.1 or GSTA2 or GSTA3 or GSTA4 or LOC100538440 or LOC100538595 or MGST2 or LOC100543474 or MGST3 or MGST1 or GSTK1

14. glutathione-S-transferase (MNXR61138_i), EC 2.5.1.18
   glutathione + aflatoxin B1 exo-8,9-epoxide <-> Aflatoxin B1exo-8,9-epoxide-GSH  (intracellular)
   Genes: GSTA1.1 or GSTA2 or GSTA3 or GSTA4 or LOC100538440 or LOC100538595 or MGST2 or LOC100543474 or MGST3 or MGST1 or GSTK1

15. 7,8-dihydro-7-hydroxy-8-S-glutathionyl-benzo[a]pyrene hydrolase (MNXR42544_i), EC 2.5.1.18
   H2O + 7,8-Dihydro-7-hydroxy-8-S-glutathionyl-benzo[a]pyrene <-> Benzo[a]pyrene-7,8-diol + glutathione  (intracellular)
   Genes: GSTA1.1 or GSTA2 or GSTA3 or GSTA4 or LOC100538440 or LOC100538595 or MGST2 or LOC100543474 or MGST3 or MGST1 or GSTK1

16. benzo[a]pyrene-7,8-diol, NADPH:oxygen oxidoreductase (RH-hydroxylating or -epoxidizing) (MNXR17133_i), EC 1.14.14.1
   H(+) + dioxygen + Benzo[a]pyrene-7,8-diol + NADPH <-> benzo[a]pyrene diol epoxide I + H2O + NADP(+)  (intracellular)
   Genes: CYP1B1 or LOC100544448 or LOC100545683 or CYP1A5 or CYP3A80 or CYP3A37

17. 1-nitronaphthalene, NADPH:oxygen oxidoreductase (RH-hydroxylating or -epoxidizing) (MNXR17077_i), EC 1.14.14.1
   H2O + 1-Nitronaphthalene-5,6-oxide + NADP(+) <-> H(+) + dioxygen + 1-nitronaphthalene + NADPH  (intracellular)
   Genes: CYP1A5

18. 1-nitronaphthalene, NADPH:oxygen oxidoreductase (RH-hydroxylating or -epoxidizing) (MNXR17076_i), EC 1.14.14.1
   H2O + NADP(+) + 1-Nitronaphthalene-7,8-oxide <-> H(+) + dioxygen + 1-nitronaphthalene + NADPH  (intracellular)
   Genes: CYP1A5

19. R09404 (MNXR61134_i), EC 1.14.14.1
   H(+) + aflatoxin B1 + dioxygen + NADPH <-> Aflatoxin Q1 + H2O + NADP(+)  (intracellular)
   Genes: CYP3A80 or CYP3A37

20. R09408 (MNXR61137_i), EC 1.14.14.1
   H2O + NADP(+) + aflatoxin B1 exo-8,9-epoxide <-> H(+) + aflatoxin B1 + dioxygen + NADPH  (intracellular)
   Genes: CYP3A80 or CYP3A37

21. 9-hydroxybenzo[a]pyrene, NADPH:oxygen oxidoreductase (RH-hydroxylating or -epoxidizing) (MNXR17135_i), EC 1.14.14.1
   H(+) + dioxygen + NADPH + 9-Hydroxybenzo[a]pyrene <-> 9-Hydroxybenzo[a]pyrene-4,5-oxide + H2O + NADP(+)  (intracellular)
   Genes: CYP1B1 or LOC100544448 or LOC100545683 or CYP1A5 or CYP3A80 or CYP3A37

22. Benzpyrene, NADPH:oxygen oxidoreductase (RH-hydroxylating or -epoxidizing) (MNXR17127_i), EC 1.14.14.1
   H2O + NADP(+) + Benzo[a]pyrene-9,10-oxide <-> H(+) + benzo[a]pyrene + dioxygen + NADPH  (intracellular)
   Genes: CYP1B1 or LOC100544448 or LOC100545683 or CYP1A5 or CYP3A80 or CYP3A37

23. Benzpyrene,NADPH:oxygen oxidoreductase (RH-hydroxylating or -epoxidizing) (MNXR17128_i), EC 1.14.14.1
   H2O + NADP(+) + Benzo[a]pyrene-7,8-oxide <-> H(+) + benzo[a]pyrene + dioxygen + NADPH  (intracellular)
   Genes: CYP1B1 or LOC100544448 or LOC100545683 or CYP1A5 or CYP3A80 or CYP3A37

24. Benzpyrene,NADPH:oxygen oxidoreductase (RH-hydroxylating or -epoxidizing) (MNXR17129_i), EC 1.14.14.1
   H2O + NADP(+) + Benzo[a]pyrene-4,5-oxide <-> H(+) + benzo[a]pyrene + dioxygen + NADPH  (intracellular)
   Genes: CYP1B1 or LOC100544448 or LOC100545683 or CYP1A5 or CYP3A80 or CYP3A37

25. R09416 (MNXR18862_i), EC 1.14.14.1
   H2O + NADP(+) + 1a,11b-Dihydro-4,9-dimethylbenz[a]anthra[3,4-b]oxirene <-> H(+) + dioxygen + NADPH + 7,12-dimethyltetraphene  (intracellular)
   Genes: CYP1B1

26. R09441 (MNXR18886_i), EC 1.14.14.1
   H(+) + dioxygen + NADPH + 7,12-dimethyltetraphene <-> 7-Hydroxymethyl-12-methylbenz[a]anthracene + H2O + NADP(+)  (intracellular)
   Genes: CYP1A5

27. R09442 (MNXR18887_i), EC 1.14.14.1
   H(+) + dioxygen + NADPH + 7,12-dimethyltetraphene <-> 7,12-Dimethylbenz[a]anthracene 5,6-oxide + H2O + NADP(+)  (intracellular)
   Genes: CYP1B1 or CYP1A5

28. microsomal epoxide hydrolase (MNXR18888_i), EC 3.3.2.9
   7,12-Dimethylbenz[a]anthracene 5,6-oxide + H2O <-> trans-5,6-Dihydro-5,6-dihydroxy-7,12-dimethylbenz[a]anthracene  (intracellular)
   Genes: LOC100539493 or EPHX1

29. R09418 (MNXR18864_i), EC 1.14.14.1
   H(+) + trans-3,4-Dihydro-3,4-dihydroxy-7,12-dimethylbenz[a]anthracene + dioxygen + NADPH <-> (1aalpha,2beta,3alpha,11calpha)-1a,2,3,11c-Tetrahydro-6,11-dimethylbenzo[6,7]phenanthro[3,4-b]oxirene-2,3-diol + H2O + NADP(+)  (intracellular)
   Genes: CYP1B1 or CYP1A5

30. naphthalene, NADPH:oxygen oxidoreductase (RH-hydroxylating or -epoxidizing) (MNXR17055_i), EC 1.14.14.1
   H2O + (1R,2S)-naphthalene 1,2-oxide + NADP(+) <-> H(+) + naphthalene + dioxygen + NADPH  (intracellular)
   Genes: CYP1A5

31. Naphthalene, NADPH:oxygen oxidoreductase (RH-hydroxylating or -epoxidizing) (MNXR17056_i), EC 1.14.14.1
   H2O + (1S,2R)-Naphthalene 1,2-oxide + NADP(+) <-> H(+) + naphthalene + dioxygen + NADPH  (intracellular)
   Genes: CYP1A5

32. R09421 (MNXR18866_i), EC 1.14.14.1
   H(+) + dioxygen + 4-(N-nitrosomethylamino)-1-(3-pyridyl)butan-1-one + NADPH <-> 4-[(Hydroxymethyl)nitrosoamino]-1-(3-pyridinyl)-1-butanone + H2O + NADP(+)  (intracellular)
   Genes: CYP2D6

33. carbonyl reductase (MNXR12177_i), EC 1.1.1.146, 1.1.1.184, 1.3.1.20
   H(+) + 4-(N-nitrosomethylamino)-1-(3-pyridyl)butan-1-one + NADPH <-> 4-(Methylnitrosamino)-1-(3-pyridyl)-1-butanol + NADP(+)  (intracellular)
   Genes: LOC100550364 or LOC100550517 or CBR1

34. R09426 (MNXR61142_i), EC 2.4.1.17
   H(+) + 4-(Methylnitrosamino)-1-(3-pyridyl)-1-butanol glucuronide + UDP <-> 4-(Methylnitrosamino)-1-(3-pyridyl)-1-butanol + UDP-alpha-D-glucuronate(3-)  (intracellular)
   Genes: LOC100549312

35. R09427 (MNXR61143_i), EC 2.4.1.17
   UDP + NNAL-N-glucuronide <-> 4-(Methylnitrosamino)-1-(3-pyridyl)-1-butanol + UDP-alpha-D-glucuronate(3-)  (intracellular)
   Genes: LOC100549312

36. UDP-glucuronate beta-D-glucuronosyltransferase (MNXR60363_i), EC 2.4.1.17
   H(+) + UDP + Urochloralic acid <-> 2,2,2-trichloroethanol + UDP-alpha-D-glucuronate(3-)  (intracellular)
   Genes: LOC100549312

37. trichloroethanol:NAD+ oxidoreductase (MNXR17153_i), EC 1.1.1.1
   H2O + 2,2,2-trichloroethanol + NAD(+) <-> H(+) + NADH(2-) + chloral hydrate  (intracellular)
   Genes: LOC100544708 or LOC100545163

38. Chloral:NAD(P)+ oxidoreductase (MNXR17152_i), EC 1.2.1.5
   H(+) + H(+) + NADH(2-) + trichloroacetate <-> chloral hydrate + NAD(+)  (intracellular)
   Genes: ALDH1A3 or LOC100548954

39. R09423 (MNXR18868_i)
   H(+) + dioxygen + 4-(N-nitrosomethylamino)-1-(3-pyridyl)butan-1-one + NADPH <-> 4-Hydroxy-4-(methylnitrosoamino)-1-(3-pyridinyl)-1-butanone + H2O + NADP(+)  (intracellular)
   Genes: CYP2D6

40. benzo[a]pyrene-7,8-oxide hydrolase (MNXR17130_i), EC 3.3.2.9
   H2O + Benzo[a]pyrene-7,8-oxide <-> Benzo[a]pyrene-7,8-diol  (intracellular)
   Genes: LOC100539493 or EPHX1

41. 4,5-dihydro-4-hydroxy-5-S-glutathionyl-benzo[a]pyrene glutathione-lyase (epoxide-forming) (MNXR42543_i), EC 2.5.1.18
   glutathione + Benzo[a]pyrene-4,5-oxide <-> 4,5-Dihydro-4-hydroxy-5-S-glutathionyl-benzo[a]pyrene  (intracellular)
   Genes: GSTA1.1 or GSTA2 or GSTA3 or GSTA4 or LOC100538440 or LOC100538595 or MGST2 or LOC100543474 or MGST3 or MGST1 or GSTK1

42. (1S)-hydroxy-(2S)-glutathionyl-1,2-dihydronaphthalene glutathione-lyase (epoxide-forming) (MNXR42496_i), EC 2.5.1.18
   (1S,2R)-Naphthalene 1,2-oxide + glutathione <-> (1S)-Hydroxy-(2S)-glutathionyl-1,2-dihydronaphthalene  (intracellular)
   Genes: GSTA1.1 or GSTA2 or GSTA3 or GSTA4 or LOC100538440 or LOC100538595 or MGST2 or LOC100543474 or MGST3 or MGST1 or GSTK1

43. (1R)-glutathionyl-(2R)-hydroxy-1,2-dihydronaphthalene glutathione-lyase (epoxide-forming) (MNXR42495_i), EC 2.5.1.18
   (1S,2R)-Naphthalene 1,2-oxide + glutathione <-> (1R)-Glutathionyl-(2R)-hydroxy-1,2-dihydronaphthalene  (intracellular)
   Genes: GSTA1.1 or GSTA2 or GSTA3 or GSTA4 or LOC100538440 or LOC100538595 or MGST2 or LOC100543474 or MGST3 or MGST1 or GSTK1

44. (1R)-hydroxy-(2R)-glutathionyl-1,2-dihydronaphthalene glutathione-lyase (epoxide-forming) (MNXR42494_i), EC 2.5.1.18
   (1R,2S)-naphthalene 1,2-oxide + glutathione <-> (1R)-Hydroxy-(2R)-glutathionyl-1,2-dihydronaphthalene  (intracellular)
   Genes: GSTA1.1 or GSTA2 or GSTA3 or GSTA4 or LOC100538440 or LOC100538595 or MGST2 or LOC100543474 or MGST3 or MGST1 or GSTK1

45. bromobenzene-3,4-oxide hydrolase (MNXR17119_i), EC 3.3.2.9
   H2O + Bromobenzene-3,4-oxide <-> Bromobenzene-3,4-dihydrodiol  (intracellular)
   Genes: LOC100539493 or EPHX1

46. bromobenzene-2,3-oxide hydrolase (MNXR17120_i), EC 3.3.2.9
   H2O + Bromobenzene-2,3-oxide <-> Bromobenzene-2,3-dihydrodiol  (intracellular)
   Genes: LOC100539493 or EPHX1

47. 1-nitronaphthalene-5,6-oxide hydrolase (MNXR17082_i), EC 3.3.2.9
   H2O + 1-Nitronaphthalene-5,6-oxide <-> 1-Nitro-5,6-dihydroxy-dihydronaphthalene  (intracellular)
   Genes: LOC100539493 or EPHX1

48. epoxide hydrolase (MNXR61139_i), EC 3.3.2.9
   H2O + aflatoxin B1 exo-8,9-epoxide <-> aflatoxin B1 8,9-dihydrodiol  (intracellular)
   Genes: LOC100539493 or EPHX1

49. R09412 (MNXR18858_i)
   Aflatoxin B1 dialdehyde <-> 1,2,3,4-Tetrahydro-alpha,7-dihydroxy-beta-(hydroxymethyl)-9-methoxy-3,4-dioxocyclopenta[c][1]benzopyran-6-propanal  (intracellular)
   Genes: AKR7A2

50. R09414 (MNXR18860_i)
   6-[2,3-Dihydroxy-1-(hydroxymethyl)propyl]-1,2-dihydro-7-hydroxy-9-methoxy-cyclopenta[c][1]benzopyran-3,4-dione <-> 1,2,3,4-Tetrahydro-alpha,7-dihydroxy-beta-(hydroxymethyl)-9-methoxy-3,4-dioxocyclopenta[c][1]benzopyran-6-propanal  (intracellular)
   Genes: AKR7A2

51. R09413 (MNXR18859_i)
   Aflatoxin B1 dialdehyde <-> alpha-(1,2-Dihydroxyethyl)-1,2,3,4-tetrahydro-7-hydroxy-9-methoxy-3,4-dioxocyclopenta[c][1]benzopyran-6-acetaldehyde  (intracellular)
   Genes: AKR7A2

52. R09415 (MNXR18861_i)
   6-[2,3-Dihydroxy-1-(hydroxymethyl)propyl]-1,2-dihydro-7-hydroxy-9-methoxy-cyclopenta[c][1]benzopyran-3,4-dione <-> alpha-(1,2-Dihydroxyethyl)-1,2,3,4-tetrahydro-7-hydroxy-9-methoxy-3,4-dioxocyclopenta[c][1]benzopyran-6-acetaldehyde  (intracellular)
   Genes: AKR7A2

53. microsomal epoxide hydrolase (MNXR18863_i), EC 3.3.2.9
   H2O + 1a,11b-Dihydro-4,9-dimethylbenz[a]anthra[3,4-b]oxirene <-> trans-3,4-Dihydro-3,4-dihydroxy-7,12-dimethylbenz[a]anthracene  (intracellular)
   Genes: LOC100539493 or EPHX1

54. (1R,2S)-naphthalene 1,2-oxide hydrolase (MNXR17068_i), EC 3.3.2.9
   H2O + (1R,2S)-naphthalene 1,2-oxide <-> (1R,2S)-1,2-dihydronaphthalene-1,2-diol  (intracellular)
   Genes: LOC100539493 or EPHX1

55. (1S,2R)-naphthalene 1,2-oxide hydrolase (MNXR17069_i), EC 3.3.2.9
   H2O + (1S,2R)-Naphthalene 1,2-oxide <-> (1R,2S)-1,2-dihydronaphthalene-1,2-diol  (intracellular)
   Genes: LOC100539493 or EPHX1

Genes: GSTA1.1, GSTA2, GSTA3, GSTA4, LOC100538440, LOC100538595, MGST2, LOC100543474, MGST3, MGST1, GSTK1, LOC100549312, ALDH1A3, LOC100548954, LOC100544708, LOC100545163, LOC100539493, EPHX1, CYP1A5, CYP3A80, CYP3A37, AKR7A2, CYP1B1, LOC100544448, LOC100545683, LOC100550364, LOC100550517, CBR1, CYP2D6